Chromatin organisation > nucleosome remodeling > other chromatin remodeling activities > Rad54-like group > chromatin remodeling factor (ATRX)
Allium sativum, MapMan bin assignment (PLAZA 5.0)

Identifier: 12.4.8.1.2
Parent bin: Chromatin organisation > nucleosome remodeling > other chromatin remodeling activities > Rad54-like group

Genes assigned to this bin (1):
- Asa5G03505
